One subsystem of AGORA2 Clostridium methylpentosum R2 DSM 5476, a genome-scale metabolic model of Clostridium methylpentosum R2 DSM 5476, version 2.01: 11 reactions and 8 genes.

1. 1-deoxy-D-xylulose 5-phosphate synthase, EC 4.1.3.37
   Glyceraldehyde 3-phosphate + H+ + Pyruvate => CO2 + 1-deoxy-D-xylulose 5-phosphate  (cytosol)
   Genes: 537013.3.1750.peg

2. 1-deoxy-D-xylulose reductoisomerase, reversible, EC 1.1.1.267
   1-deoxy-D-xylulose 5-phosphate + H+ + NADPH <=> 2-C-methyl-D-erythritol 4-phosphate + NADP+  (cytosol)
   Genes: 537013.3.peg.1472

3. 2-C-methyl-D-erythritol 4-phosphate cytidylyltransferase, EC 2.7.7.60
   2-C-methyl-D-erythritol 4-phosphate + CTP + H+ => 4-(cytidine 5-diphospho)-2-C-methyl-D-erythritol + Diphosphate  (cytosol)
   Genes: 537013.3.peg.413

4. 4-(cytidine 5-diphospho)-2-C-methyl-D-erythritol kinase, EC 2.7.1.148
   4-(cytidine 5-diphospho)-2-C-methyl-D-erythritol + ATP => 2-phospho-4-(cytidine 5-diphospho)-2-C-methyl-D-erythritol + ADP + H+  (cytosol)
   Genes: 537013.3.peg.2067

5. 2-C-methyl-D-erythritol 2,4-cyclodiphosphate synthase, EC 4.6.1.12
   2-phospho-4-(cytidine 5-diphospho)-2-C-methyl-D-erythritol => 2-C-methyl-D-erythritol 2,4-cyclodiphosphate + CMP  (cytosol)
   Genes: 537013.3.peg.412

6. 2C-methyl-D-erythritol 2,4 cyclodiphosphate dehydratase, EC 1.17.7.1
   2-C-methyl-D-erythritol 2,4-cyclodiphosphate + NADH => 1-hydroxy-2-methyl-2-(E)-butenyl 4-diphosphate + H2O + NAD+  (cytosol)
   Genes: 537013.3.peg.1475

7. 4-hydroxy-3-methylbut-2-enyl diphosphate reductase (NADP), reversible, EC 1.17.1.2
   1-hydroxy-2-methyl-2-(E)-butenyl 4-diphosphate + H+ + NADPH <=> Dimethylallyl diphosphate + H2O + NADP+  (cytosol)

8. 1-hydroxy-2-methyl-2-(E)-butenyl 4-diphosphate reductase (ipdp), EC 1.17.1.2
   1-hydroxy-2-methyl-2-(E)-butenyl 4-diphosphate + H+ + NADH => H2O + Isopentenyl diphosphate + NAD+  (cytosol)

9. geranylgeranyltranstransferase, EC 2.5.1.81
   2-trans,6-trans,10-trans-geranylgeranyl diphosphate(3-) + Isopentenyl diphosphate => all-trans-Pentaprenyl diphosphate + Diphosphate  (cytosol)
   Genes: 537013.3.peg.1099 or 537013.3.peg.445

10. trans-pentaprenyltranstransferase, EC 2.5.1.90
   Isopentenyl diphosphate + all-trans-Pentaprenyl diphosphate => all-trans-Hexaprenyl diphosphate + Diphosphate  (cytosol)
   Genes: 537013.3.peg.1099 or 537013.3.peg.445

11. trans-hexaprenyltranstransferase, EC 2.5.1.30
   all-trans-Hexaprenyl diphosphate + Isopentenyl diphosphate => all-trans-Heptaprenyl diphosphate + Diphosphate  (cytosol)
   Genes: 537013.3.peg.1099 or 537013.3.peg.445

Subsystem: Terpenoid backbone biosynthesis